Organism: Lentilactobacillus parabuchneri. Proteins placed by automatic annotation (unreviewed entries).

Member: coproporphyrin ferrochelatase (EC 4.99.1.9). Genes: cpfC (FAM23169_00797, A0A1X1FGE1)
  Fe-coproporphyrin III + 2 H(+) = coproporphyrin III + Fe(2+) [RHEA:49572]

Pathway: protoheme biosynthesis (porphyrin-containing compound metabolism) in Lentilactobacillus parabuchneri.
